CTP biosynthesis via de novo pathway in Pedobacter caeni

Class: Pyrimidine metabolism. Proteins placed by automatic annotation (unreviewed entries).

Sub-pathway: UDP from UMP (UMPK route)
Step 1 of 1: UMP kinase (EC 2.7.4.22). Genes: pyrH (SAMN04488522_1034, A0A1M5CYX8)
  UMP + ATP = UDP + ADP [RHEA:24400]

Sub-pathway: CTP from UDP
Step 2 of 2: CTP synthase (glutamine hydrolyzing) (EC 6.3.4.2). Genes: pyrG (SAMN04488522_105115, A0A1M5IYP1)
  UTP + L-glutamine + ATP + H2O = CTP + L-glutamate + ADP + phosphate + 2 H(+) [RHEA:26426]
  L-glutamine + H2O = L-glutamate + NH4(+) [RHEA:15889]
  UTP + NH4(+) + ATP = CTP + ADP + phosphate + 2 H(+) [RHEA:16597]
